EMBL GEMs Robiginitomaculum antarcticum DSM 21748: Purine and Pyrimidine Biosynthesis
Organism: Robiginitomaculum antarcticum DSM 21748
21 reactions and 19 genes.
The model file names no subsystems; reactions are grouped by the subsystem or pathway that their identifiers have in BiGG, VMH, KEGG or MetaCyc, so a group may be only a fragment of its pathway.

- L-Aspartate + GTP + IMP => N6-(1,2-Dicarboxyethyl)-AMP + GDP + 2 H+ + Phosphate in the cytosol. Adenylosuccinate synthase (EC 6.3.4.4), encoded by WP_017931711.1.
- N6-(1,2-Dicarboxyethyl)-AMP <=> AMP + Fumarate in the cytosol. Adenylsuccinate lyase (EC 4.3.2.2), encoded by WP_017930750.1.
- (S)-2-[5-Amino-1-(5-phospho-D-ribosyl)imidazole-4-carboxamido]succinate <=> 5-Amino-1-(5-Phospho-D-ribosyl)imidazole-4-carboxamide + Fumarate in the cytosol. Adenylosuccinate lyase (EC 4.3.2.2), encoded by WP_017930750.1.
- 10-Formyltetrahydrofolate + 5-Amino-1-(5-Phospho-D-ribosyl)imidazole-4-carboxamide <=> 5-Formamido-1-(5-phospho-D-ribosyl)imidazole-4-carboxamide + 5,6,7,8-Tetrahydrofolate in the cytosol. Phosphoribosylaminoimidazolecarboxamide formyltransferase (EC 2.1.2.3), encoded by WP_017931218.1.
- H2O + IMP <=> 5-Formamido-1-(5-phospho-D-ribosyl)imidazole-4-carboxamide in the cytosol. IMP cyclohydrolase (EC 3.5.4.10), encoded by WP_017931218.1.
- 10-Formyltetrahydrofolate + N1-(5-Phospho-D-ribosyl)glycinamide <=> N2-Formyl-N1-(5-phospho-D-ribosyl)glycinamide + H+ + 5,6,7,8-Tetrahydrofolate in the cytosol. Phosphoribosylglycinamide formyltransferase (EC 2.1.2.2), encoded by WP_017930359.1.
- ATP + N2-Formyl-N1-(5-phospho-D-ribosyl)glycinamide + L-Glutamine + H2O => ADP + 2-(Formamido)-N1-(5-phospho-D-ribosyl)acetamidine + L-Glutamate + H+ + Phosphate in the cytosol. Phosphoribosylformylglycinamidine synthase (EC 6.3.5.3), encoded by WP_017930456.1.
- ATP + 2-(Formamido)-N1-(5-phospho-D-ribosyl)acetamidine => ADP + 5-amino-1-(5-phospho-D-ribosyl)imidazole + 2 H+ + Phosphate in the cytosol. Phosphoribosylaminoimidazole synthase (EC 6.3.3.1), encoded by WP_017930360.1.
- L-Aspartate + Carbamoyl phosphate => N-Carbamoyl-L-aspartate + H+ + Phosphate in the cytosol. Aspartate carbamoyltransferase (EC 2.1.3.2), encoded by WP_017931745.1.
- (S)-Dihydroorotate + H2O <=> N-Carbamoyl-L-aspartate + H+ in the cytosol. Dihydroorotase (EC 3.5.2.3), encoded by WP_017931744.1 or WP_017931811.1 or WP_017932462.1.
- ATP + L-Glutamine + H2O + UTP => ADP + CTP + L-Glutamate + 2 H+ + Phosphate in the cytosol. CTP synthase (glutamine) (EC 6.3.4.2), encoded by WP_026147727.1.
- (S)-Dihydroorotate + Menaquinone 8 => Menaquinol 8 + Orotate in the cytosol. Dihydroorotic acid (menaquinone-8), no gene assigned.
- Orotidine 5'-phosphate + Diphosphate <=> Orotate + 5-Phospho-alpha-D-ribose 1-diphosphate in the cytosol. Orotate phosphoribosyltransferase (EC 2.4.2.10), encoded by WP_017930383.1.
- L-Glutamine + H2O + 5-Phospho-alpha-D-ribose 1-diphosphate => L-Glutamate + Diphosphate + 5-Phospho-beta-D-ribosylamine in the cytosol. Glutamine phosphoribosyldiphosphate amidotransferase (EC 2.4.2.14), encoded by WP_017932235.1.
- ATP + Glycine + 5-Phospho-beta-D-ribosylamine <=> ADP + N1-(5-Phospho-D-ribosyl)glycinamide + H+ + Phosphate in the cytosol. Phosphoribosylglycinamide synthase (EC 6.3.4.13), encoded by WP_017930360.1 or WP_017931613.1.
- ATP + Formate + N1-(5-Phospho-D-ribosyl)glycinamide => ADP + N2-Formyl-N1-(5-phospho-D-ribosyl)glycinamide + H+ + Phosphate in the cytosol. GAR transformylase-T (EC 2.1.2.-), encoded by WP_017931600.1.
- H2O + IMP + NAD+ => H+ + NADH + Xanthosine 5'-phosphate in the cytosol. IMP dehydrogenase (EC 1.1.1.205), encoded by WP_017930494.1.
- ATP + Ammonium + Xanthosine 5'-phosphate => AMP + GMP + 2 H+ + Diphosphate in the cytosol. GMP synthase (EC 6.3.5.2), encoded by WP_017930497.1.
- ATP + L-Glutamine + H2O + Xanthosine 5'-phosphate => AMP + L-Glutamate + GMP + 2 H+ + Diphosphate in the cytosol. GMP synthase (EC 6.3.5.2), encoded by WP_017930497.1.
- H+ + Orotidine 5'-phosphate => CO2 + UMP in the cytosol. Orotidine-5'-phosphate decarboxylase (EC 4.1.1.23), encoded by WP_017931228.1.
- 5-amino-1-(5-phospho-D-ribosyl)imidazole-4-carboxylate + L-Aspartate + ATP => (S)-2-[5-Amino-1-(5-phospho-D-ribosyl)imidazole-4-carboxamido]succinate + ADP + H+ + Phosphate in the cytosol. Phosphoribosylaminoimidazolesuccinocarboxamide synthase (EC 6.3.2.6), encoded by WP_017930453.1.